Pathway: C-type lectin receptor signaling pathway - Gavialis gangeticus (Gharial)
KEGG pathway ggn04625
Organism: Gavialis gangeticus (Gharial) (Eukaryotes > Animals > Reptiles > Crocodylia)
Genes are placed on KEGG's reference pathway by orthology. The organism may not use every step.
Class: Organismal Systems > Immune system

Interactions and regulation (reference wiring, genes placed by orthology)
  Key: -> activation, -| inhibition, => induced expression, =| repressed expression, --- binding, -+- dissociation, ..> indirect effect, -/- lost interaction, ... state change.
  LSP1 -> HRAS group (HRAS, KRAS, NRAS, MRAS, RRAS2) (phosphorylation, indirect effect)
  HRAS group -> RAF1
  SYK -> PLCG2
  SYK --- PTPN11/109293724 [PTPN11]
  SYK -> MAP3K14 (phosphorylation, indirect effect)
  PLCG2 -> D-myo-Inositol 1,4,5-trisphosphate; Diacylglycerol
  D-myo-Inositol 1,4,5-trisphosphate -> ITPR1/ITPR2/ITPR3
  MAP3K14 -> CHUK (phosphorylation)
  CHUK -> NFKB2 (phosphorylation)
  Calcium cation -> CALML4 group (CALML4, CALML6, CALM2, CALM1, 109292272 [CALM])
  CALML4 group -> PPP3CB/PPP3CA/PPP3R1
  PPP3CB/PPP3CA/PPP3R1 -> NFATC1/NFATC2/NFATC3 (dephosphorylation)
  NFATC1/NFATC2/NFATC3 => IL10; 109290920 [EGR2]; PTGS2

Genes
  LSP1 (109299177): lymphocyte-specific protein 1 isoform X1 [K14957]
  HRAS (109299228): GTPase HRas isoform X1 [K02833]
  KRAS (109296308): GTPase KRas isoform X1 [K07827]
  NRAS (109295326): GTPase NRas [K07828]
  MRAS (109301448): ras-related protein M-Ras [K07831]
  RRAS2 (109299107): ras-related protein R-Ras2 [K07830]
  RAF1 (109289142): RAF proto-oncogene serine/threonine-protein kinase [K04366; EC 2.7.11.1]
  IL12A (109287816): interleukin-12 subunit alpha [K05406]
  IL12B (109290116): interleukin-12 subunit beta [K05425]
  SYK (109297513): tyrosine-protein kinase SYK isoform X1 [K05855; EC 2.7.10.2]
  PTPN11 (109290555): tyrosine-protein phosphatase non-receptor type 11 [K07293; EC 3.1.3.48]
  109293724: tyrosine-protein phosphatase non-receptor type 11-like [K07293; EC 3.1.3.48]
  MAP3K14 (109302060): mitogen-activated protein kinase kinase kinase 14 [K04466; EC 2.7.11.25]
  CHUK (109293915): inhibitor of nuclear factor kappa-B kinase subunit alpha [K04467; EC 2.7.11.10]
  NFKB2 (109287418): nuclear factor NF-kappa-B p100 subunit [K04469]
  PLCG2 (109289467): 1-phosphatidylinositol 4,5-bisphosphate phosphodiesterase gamma-2 [K05859; EC 3.1.4.11]
  ITPR1 (109288949): inositol 1,4,5-trisphosphate receptor type 1 isoform X1 [K04958]
  ITPR2 (109296316): inositol 1,4,5-trisphosphate receptor type 2 isoform X1 [K04959]
  ITPR3 (109295368): inositol 1,4,5-trisphosphate receptor type 3 isoform X1 [K04960]
  CALML4 (109288417): calmodulin-like protein 4 isoform X1 [K02183]
  109292272: calmodulin, striated muscle-like [K02183]
  CALML6 (109293892): calmodulin-like protein 6 isoform X1 [K02183]
  CALM2 (109296759): calmodulin [K02183]
  CALM1 (109298531): calmodulin [K02183]
  PPP3CB (109287395): serine/threonine-protein phosphatase 2B catalytic subunit beta isoform isoform X1 [K04348; EC 3.1.3.16]
  PPP3CA (109303669): serine/threonine-protein phosphatase 2B catalytic subunit alpha isoform [K04348; EC 3.1.3.16]
  PPP3R1 (109296923): calcineurin subunit [K06268]
  NFATC1 (109302511): nuclear factor of activated T-cells, cytoplasmic 1 isoform X1 [K04446]
  NFATC2 (109292673): nuclear factor of activated T-cells, cytoplasmic 2 isoform X1 [K17332]
  NFATC3 (109289300): nuclear factor of activated T-cells, cytoplasmic 3 [K17333]
  IL10 (109295421): interleukin-10 [K05443]
  109290920: E3 SUMO-protein ligase EGR2-like [K12496]
  PTGS2 (109286913): prostaglandin G/H synthase 2 [K11987; EC 1.14.99.1]
  PRKCD (109289214): protein kinase [K06068; EC 2.7.11.13]
